Melanin biosynthesis in Aspergillus oryzae
Subsystem of pAo_NRRL_471 (panAsp-GEM), a genome-scale metabolic model of Aspergillus oryzae. It holds 4 reactions and 9 genes.

1. Tyrosinase, EC 1.14.18.1
   oxygen + L-tyrosine => L-dopaquinone + H2O  (extracellular)
   Genes: cluster_10473 or cluster_12676 or cluster_5411 or cluster_5521

2. Tyrosinase, EC 1.14.18.1
   oxygen + L-tyrosine => L-dopaquinone + H2O  (cytoplasm)
   Genes: cluster_1103 or cluster_12676 or cluster_3325 or cluster_3446 or cluster_6225 or cluster_7055

3. Spontaneous conversion
   L-dopaquinone => 2,3-dihydroxyindole  (cytoplasm)

4. Spontaneous conversion
   2,3-dihydroxyindole => melanins  (cytoplasm)